Organism: Enterocloster bolteae 90A9. Proteins placed by automatic annotation (unreviewed entries).

Sub-pathway: D-xylulose 5-phosphate from L-arabinose (bacterial route)
Step 1 of 3: L-arabinose isomerase (EC 5.3.1.4). Genes: araA (HMPREF1085_02135, R0C0M1)
  beta-L-arabinopyranose = L-ribulose [RHEA:14821]

Pathway: L-arabinose degradation via L-ribulose (carbohydrate degradation) in Enterocloster bolteae 90A9.
